# Vitreous Hemorrhage

Organism: Mus musculus
Source: Rat Genome Database disease ontology annotations
Evidence codes: ISO sequence orthology

Hemorrhage into the VITREOUS BODY.

Genes annotated directly (3):
- F10 (coagulation factor X): ISO from ClinVar PMID:12028042
- Setd5 (SET domain containing 5): ISO from ClinVar PMID:25741868
- Zfp408 (zinc finger protein 408): ISO from ClinVar PMID:23716654

Identifier: DOID:9007302
Synonyms: Vitreous Hemorrhages
Parent terms: is a Eye Hemorrhage; is a vitreous disease
